Organism: Daucus carota subsp. Sativus
Source: CarrotCyc enzyme list, placed on PMN pathways by enzyme name (computationally predicted pathway/genome database)

Reaction steps:
1. a 1-phosphatidyl-1D-myo-inositol 4,5-bisphosphate + H2O => a 1,2-diacyl-sn-glycerol + D-myo-inositol (1,4,5)-trisphosphate + H+ (EC 3.1.4.11)
   enzyme: 1-phosphatidylinositol-4,5-bisphosphate phosphodiesterase, encoded by DCAR_005889, DCAR_010031, DCAR_010467, DCAR_015414, DCAR_011810, DCAR_024585, DCAR_011811, DCAR_024021, DCAR_028569, DCAR_028850
2. a phosphatidylcholine + H2O => phosphocholine + a 1,2-diacyl-sn-glycerol + H+ (EC 3.1.4.3)
   enzyme: phosphatidylcholine phosphohydrolase, encoded by DCAR_005893, DCAR_007497, DCAR_015756, DCAR_016385
3. a phosphatidylcholine + H2O => a 1-lysophosphatidylcholine + a fatty acid + H+ (EC 3.1.1.32)
   enzyme: phospholipase A1, encoded by DCAR_028528, DCAR_006544, DCAR_007063, DCAR_008338, DCAR_006680, DCAR_005578, DCAR_014779, DCAR_014265, DCAR_003879, DCAR_010072, DCAR_004205, DCAR_014264, DCAR_001322, DCAR_002451, DCAR_004602, DCAR_012518, DCAR_000645, DCAR_031623, DCAR_023898, DCAR_024205, DCAR_023897, DCAR_021284, DCAR_024446, DCAR_025065, DCAR_017054, DCAR_019079, DCAR_024550, DCAR_028144, DCAR_028013, DCAR_017053
4. a phosphatidylcholine + H2O => a 2-lysophosphatidylcholine + a fatty acid + H+ (EC 3.1.1.4)
   enzyme: phosphatidylcholine sn-2 acylhydrolase, encoded by DCAR_026552, DCAR_028528, DCAR_019790, DCAR_006544, DCAR_006680, DCAR_014099, DCAR_006443, DCAR_007798, DCAR_014779, DCAR_014265, DCAR_010915, DCAR_003805, DCAR_001339, DCAR_010072, DCAR_012479, DCAR_002730, DCAR_014264, DCAR_004312, DCAR_010903, DCAR_010914, DCAR_009868, DCAR_012001, DCAR_010916, DCAR_025711, DCAR_010917, DCAR_024408, DCAR_018051, DCAR_019830, DCAR_029394
5. a phosphatidylcholine + H2O => a phosphatidate + choline + H+ (EC 3.1.4.4)
   enzyme: phosphatidylcholine cholineesterase, encoded by DCAR_016258, DCAR_006769, DCAR_006218, DCAR_015929, DCAR_000895, DCAR_002487, DCAR_014258, DCAR_011581, DCAR_013895, DCAR_014885, DCAR_025138, DCAR_025506, DCAR_025349, DCAR_026381, DCAR_021333, DCAR_030494

Genes (82): DCAR_005889, DCAR_010031, DCAR_010467, DCAR_015414, DCAR_011810, DCAR_024585, DCAR_011811, DCAR_024021, DCAR_028569, DCAR_028850, DCAR_005893, DCAR_007497, DCAR_015756, DCAR_016385, DCAR_028528, DCAR_006544, DCAR_007063, DCAR_008338, DCAR_006680, DCAR_005578, DCAR_014779, DCAR_014265, DCAR_003879, DCAR_010072, DCAR_004205, DCAR_014264, DCAR_001322, DCAR_002451, DCAR_004602, DCAR_012518, DCAR_000645, DCAR_031623, DCAR_023898, DCAR_024205, DCAR_023897, DCAR_021284, DCAR_024446, DCAR_025065, DCAR_017054, DCAR_019079, DCAR_024550, DCAR_028144, DCAR_028013, DCAR_017053, DCAR_026552, DCAR_019790, DCAR_014099, DCAR_006443, DCAR_007798, DCAR_010915, DCAR_003805, DCAR_001339, DCAR_012479, DCAR_002730, DCAR_004312, DCAR_010903, DCAR_010914, DCAR_009868, DCAR_012001, DCAR_010916, DCAR_025711, DCAR_010917, DCAR_024408, DCAR_018051, DCAR_019830, DCAR_029394, DCAR_016258, DCAR_006769, DCAR_006218, DCAR_015929, DCAR_000895, DCAR_002487, DCAR_014258, DCAR_011581, DCAR_013895, DCAR_014885, DCAR_025138, DCAR_025506, DCAR_025349, DCAR_026381, DCAR_021333, DCAR_030494

This is the pathway phospholipases

Identifier: LIPASYN-PWY
Synonyms: phospholipase pathway
Pathway class: Fatty Acid and Lipid Degradation; Metabolic Clusters
Evidence in the reference record: computational

Summary (from the reference record of this pathway):
Phospholipases hydrolyze phospholipids, and are ubiquitous in all organisms. In plants, at least four types of phospholipases have been reported including phospholipase A1 (PLA1), phospholipase A2 (PLA2), phospholipase C (PLC), and phospholipase D (PLD). PLAs are directly implicated in the removal of unusual fatty acids from phospholipids for their integration into triacylglycerol. PLAs are also involved in plant signal transduction, such as responding to auxin stimulation of growth, pathogen and elicitor (reviewed in[PMID 15130548]). PLCs hydrolyze phosphotidylinositol 4,5-bisphosphate (PIP2) to inositol 1,4,5-triphosphate and diacylglycerol, and are thus important in secondary messenger pathways[PMID 11377433]. Broad physiological activities have been postulated for PLDs, including plant responses to abscisic acid, ethylene, wounding, pathogen elicitation, seed germination, water loss, and nodulation[PMID 11706190]. PLA1 and PLA2 specifically hydrolyze the sn-1 and sn-2 acyl ester bond of phospholipids, respectively. In addition to PLA, phospholipase B (PLB) sequentially removes both sn-1 and sn-2 acyl groups of phospholipids.
